Methylglyoxal degradation in Shewanella mangrovi

Class: Secondary metabolite metabolism. Proteins placed by automatic annotation (unreviewed entries).

Sub-pathway: (R)-lactate from methylglyoxal
Step 1 of 2: lactoylglutathione lyase (EC 4.4.1.5). Genes: HR45_15975 (A0A094J997)
  (R)-S-lactoylglutathione = methylglyoxal + glutathione [RHEA:19069]
Step 2 of 2: hydroxyacylglutathione hydrolase (EC 3.1.2.6). Genes: gloB (HR45_11380, A0A094JGW1)
  an S-(2-hydroxyacyl)glutathione + H2O = a 2-hydroxy carboxylate + glutathione + H(+) [RHEA:21864]
